Fatty acid desaturation (even-chain) in Sarcophilus harrisii
Subsystem of 9305 (GEMsforTrophicLevels), a genome-scale metabolic model of Sarcophilus harrisii. It holds 12 reactions and 6 genes.

reaction | equation | compartment | EC | gene rule | PMID
HMR_2281: Stearoyl Coenzyme A 9-Desaturase | H+ + myristoyl-CoA + NADPH + O2 -> (9E)-tetradecenoyl-CoA + 2 H2O + NADP+ | cytosol | 1.14.19.1 | SCD or SCD5 | -
HMR_2282: Stearoyl Coenzyme A 9-Desaturase | H+ + myristoyl-CoA + NADPH + O2 -> (7Z)-tetradecenoyl-CoA + 2 H2O + NADP+ | cytosol | 1.14.19.1 | SCD or SCD5 | -
HMR_2284: Stearoyl Coenzyme A 9-Desaturase | H+ + myristoyl-CoA + NADPH + O2 -> 5-tetradecenoyl-CoA + 2 H2O + NADP+ | cytosol | 1.14.19.1 | SCD or SCD5 | -
HMR_2286 | H+ + NADPH + O2 + palmitoyl-CoA -> 2 H2O + NADP+ + palmitoleoyl-CoA | cytosol | 1.14.19.1 | SCD or SCD5 | -
HMR_2287: Stearoyl Coenzyme A 9-Desaturase | H+ + NADPH + O2 + palmitoyl-CoA -> 7-hexadecenoyl-CoA + 2 H2O + NADP+ | cytosol | 1.14.19.1 | SCD or SCD5 | -
HMR_2292: Stearoyl Coenzyme A 9-Desaturase | H+ + NADPH + O2 + stearoyl-CoA -> (13Z)-octadecenoyl-CoA + 2 H2O + NADP+ | cytosol | 1.14.19.1 | SCD or SCD5 | -
HMR_2293: Stearoyl Coenzyme A 9-Desaturase | H+ + NADPH + O2 + stearoyl-CoA -> cis-vaccenoyl-CoA + 2 H2O + NADP+ | cytosol | 1.14.19.1 | SCD or SCD5 | -
HMR_2294 | H+ + NADPH + O2 + stearoyl-CoA -> 2 H2O + NADP+ + oleoyl-CoA | cytosol | 1.14.19.1 | SCD or FADS6 or SCD5 | -
HMR_2359: HMR 2359 | H+ + NADPH + O2 + oleoyl-CoA -> (6Z,9Z)-octadecadienoyl-CoA + 2 H2O + NADP+ | cytosol | 1.14.19.- | LOC100929774 or FADS2 or FADS1 | -
HMR_2295: Stearoyl Coenzyme A 9-Desaturase | H+ + NADPH + O2 + stearoyl-CoA -> (9E)-octadecenoyl-CoA + 2 H2O + NADP+ | cytosol | 1.14.19.1 | SCD or SCD5 | -
HMR_2296: Stearoyl Coenzyme A 9-Desaturase | H+ + NADPH + O2 + stearoyl-CoA -> (7Z)-octadecenoyl-CoA + 2 H2O + NADP+ | cytosol | 1.14.19.1 | SCD or SCD5 | -
HMR_2365: HMR 2365 | (8Z,11Z)-eicosadienoyl-CoA + H+ + NADPH + O2 -> (5Z,8Z,11Z)-eicosatrienoyl-CoA + 2 H2O + NADP+ | cytosol | 1.14.19.- | LOC100929774 or FADS2 or FADS1 | -

Genes: SCD, SCD5, FADS6, LOC100929774, FADS2, FADS1